Photosynthesis > photophosphorylation > photosystem II > assembly > assembly factor (HCF136)
Aegilops tauschii, MapMan bin assignment (PLAZA 5.0)

Identifier: 1.1.1.3.5
Parent bin: Photosynthesis > photophosphorylation > photosystem II > assembly

Genes assigned to this bin (1):
- AET7Gv21350500
